Organism: Zoysia pacifica
Source: PlantRegMap
Method: promoter motif matches that lie in conserved elements or pass the FunTFBS conservation filter

Targets with a functional binding site (FunTFBS) (5):
Zpz_sc00161.1.g00470.1.sm.mkhc, Zpz_sc00411.1.g00140.1.am.mk, Zpz_sc01901.1.g00100.1.am.mk, Zpz_sc02240.1.g00080.1.am.mk, Zpz_sc03939.1.g00010.1.am.mk

Targets with a motif in a conserved element (115):
Zpz_sc00377.1.g00180.1.sm.mkhc, Zpz_sc02273.1.g00010.1.sm.mkhc, Zpz_sc03147.1.g00070.1.am.mk, Zpz_sc04022.1.g00030.1.am.mk, Zpz_sc02073.1.g00060.1.sm.mkhc, Zpz_sc01572.1.g00150.1.am.mk, Zpz_sc02891.1.g00030.1.sm.mkhc, Zpz_sc01715.1.g00010.1.am.mk, Zpz_sc02953.1.g00010.1.am.mk, Zpz_sc01694.1.g00080.1.sm.mk, Zpz_sc02317.1.g00020.1.sm.mk, Zpz_sc00851.1.g00150.1.es.mkhc, Zpz_sc00030.1.g00540.1.am.mk, Zpz_sc00103.1.g00560.1.am.mk, Zpz_sc00564.1.g00210.1.am.mk, Zpz_sc00421.1.g00240.1.am.mk, Zpz_sc00060.1.g00340.1.sm.mkhc, Zpz_sc01412.1.g00140.1.am.mk, Zpz_sc01657.1.g00020.1.am.mk, Zpz_sc00667.1.g00030.1.am.mk, Zpz_sc00016.1.g01030.1.am.mkhc, Zpz_sc01186.1.g00010.1.am.mk, Zpz_sc00645.1.g00250.1.sm.mkhc, Zpz_sc04452.1.g00010.1.sm.mkhc, Zpz_sc00039.1.g00540.1.sm.mk,
Zpz_sc05076.1.g00030.1.am.mk, Zpz_sc00088.1.g00350.1.am.mk, Zpz_sc01455.1.g00090.1.am.mk, Zpz_sc00931.1.g00040.1.sm.mk, Zpz_sc01627.1.g00180.1.am.mk, Zpz_sc01653.1.g00020.1.am.mk, Zpz_sc01539.1.g00010.1.am.mk, Zpz_sc01164.1.g00090.1.am.mkhc, Zpz_sc00016.1.g01130.1.sm.mk, Zpz_sc01357.1.g00110.1.am.mk, Zpz_sc00062.1.g00610.1.am.mk, Zpz_sc00716.1.g00040.1.sm.mk, Zpz_sc05151.1.g00010.1.am.mk, Zpz_sc02924.1.g00090.1.am.mk, Zpz_sc01526.1.g00120.1.sm.mk, Zpz_sc00564.1.g00230.1.sm.mk, Zpz_sc00745.1.g00130.1.am.mk, Zpz_sc00339.1.g00330.1.es.mkhc, Zpz_sc00438.1.g00040.1.am.mkhc, Zpz_sc00700.1.g00020.1.am.mkhc, Zpz_sc02924.1.g00100.1.am.mkhc, Zpz_sc01497.1.g00070.1.am.mk, Zpz_sc01526.1.g00110.1.sm.mkhc, Zpz_sc01255.1.g00020.1.sm.mkhc, Zpz_sc01572.1.g00140.1.sm.mk,
Zpz_sc00641.1.g00140.1.sm.mkhc, Zpz_sc00295.1.g00100.1.am.mkhc, Zpz_sc01455.1.g00100.1.am.mk, Zpz_sc00660.1.g00080.1.am.mk, Zpz_sc01264.1.g00180.1.am.mk, Zpz_sc00172.1.g00540.1.sm.mkhc, Zpz_sc02953.1.g00020.1.es.mkhc, Zpz_sc00027.1.g00420.1.am.mk, Zpz_sc00036.1.g00960.1.sm.mk, Zpz_sc00689.1.g00060.1.sm.mk, Zpz_sc00088.1.g00340.1.sm.mkhc, Zpz_sc00097.1.g00710.1.sm.mk, Zpz_sc04183.1.g00040.1.am.mk, Zpz_sc00103.1.g00550.1.am.mk, Zpz_sc04633.1.g00050.1.sm.mk, Zpz_sc00253.1.g00210.1.am.mk, Zpz_sc01482.1.g00010.1.am.mk, Zpz_sc00196.1.g00090.1.am.mk, Zpz_sc00385.1.g00560.1.am.mk, Zpz_sc00158.1.g00260.1.sm.mk, Zpz_sc01008.1.g00020.1.am.mk, Zpz_sc00004.1.g01080.1.am.mk, Zpz_sc02996.1.g00140.1.am.mk, Zpz_sc00416.1.g00230.1.am.mkhc, Zpz_sc00196.1.g00100.1.sm.mk,
Zpz_sc00363.1.g00250.1.am.mk, Zpz_sc00421.1.g00340.1.sm.mkhc, Zpz_sc00227.1.g00450.1.am.mk, Zpz_sc02694.1.g00090.1.am.mk, Zpz_sc02531.1.g00070.1.sm.mkhc, Zpz_sc00046.1.g00200.1.sm.mk, Zpz_sc00365.1.g00280.1.am.mk, Zpz_sc01797.1.g00050.1.sm.mk, Zpz_sc00691.1.g00130.1.sm.mk, Zpz_sc00934.1.g00240.1.am.mk, Zpz_sc00001.1.g01530.1.am.mk, Zpz_sc00062.1.g00700.1.am.mkhc, Zpz_sc01627.1.g00170.1.am.mk, Zpz_sc00523.1.g00200.1.sm.mk, Zpz_sc00277.1.g00250.1.sm.mk, Zpz_sc01377.1.g00100.1.sm.mk, Zpz_sc01042.1.g00060.1.am.mk, Zpz_sc00001.1.g00040.1.am.mk, Zpz_sc00627.1.g00400.1.sm.mkhc, Zpz_sc00448.1.g00020.1.am.mk, Zpz_sc00745.1.g00120.1.am.mk, Zpz_sc02073.1.g00050.1.am.mk, Zpz_sc01727.1.g00140.1.am.mk, Zpz_sc02996.1.g00130.1.sm.mkhc, Zpz_sc00029.1.g00860.1.sm.mkhc,
Zpz_sc04089.1.g00010.1.am.mk, Zpz_sc02465.1.g00100.1.am.mk, Zpz_sc01066.1.g00040.1.am.mk, Zpz_sc01164.1.g00080.1.am.mk, Zpz_sc00357.1.g00180.1.am.mk, Zpz_sc00690.1.g00040.1.am.mk, Zpz_sc00110.1.g00170.1.am.mk, Zpz_sc00110.1.g00160.1.am.mk, Zpz_sc03373.1.g00040.1.sm.mkhc, Zpz_sc00422.1.g00380.1.sm.mk, Zpz_sc00097.1.g00720.1.am.mkhc, Zpz_sc01609.1.g00070.1.sm.mkhc, Zpz_sc03591.1.g00010.1.sm.mk, Zpz_sc01609.1.g00080.1.sm.mk, Zpz_sc00244.1.g00160.1.sm.mkhc

Regulon: Zpz_sc00236.1.g00260.1.sm.mk targets
